Organism: Lonicera japonica
Source: MapMan bin assignment (PLAZA 5.0)

Genes assigned to this bin (1):
- Lj2C1131T10

MapMan bin: Protein homeostasis > ubiquitin-proteasome system > ubiquitin-fold protein conjugation > Cullin-based ubiquitylation complexes > CUL3-BTB E3 ubiquitin ligase complexes > BTB/POZ substrate adaptor activities > substrate adaptor (DOT3)
Identifier: 19.2.2.8.2.2.10
Parent bin: Protein homeostasis > ubiquitin-proteasome system > ubiquitin-fold protein conjugation > Cullin-based ubiquitylation complexes > CUL3-BTB E3 ubiquitin ligase complexes > BTB/POZ substrate adaptor activities
